Organism: Rubrivivax gelatinosus IL144. Proteins placed by automatic annotation (unreviewed entries).

Sub-pathway: L-serine from 3-phospho-D-glycerate
Step 2 of 3: phosphoserine transaminase (EC 2.6.1.52). Genes: serC (RGE_11820, I0HND6)
  O-phospho-L-serine + 2-oxoglutarate = 3-phosphooxypyruvate + L-glutamate [RHEA:14329]
  4-(phosphooxy)-L-threonine + 2-oxoglutarate = (R)-3-hydroxy-2-oxo-4-phosphooxybutanoate + L-glutamate [RHEA:16573]
Step 3 of 3: phosphoserine phosphatase (EC 3.1.3.3). Genes: serB (RGE_26930, I0HSP5)
  O-phospho-D-serine + H2O = D-serine + phosphate [RHEA:24873]
  O-phospho-L-serine + H2O = L-serine + phosphate [RHEA:21208]

Pathway: L-serine biosynthesis (amino-acid biosynthesis) in Rubrivivax gelatinosus IL144.
